LPS lipid A biosynthesis in Pararhodobacter aggregans

Class: Bacterial outer membrane biogenesis. Proteins placed by automatic annotation (unreviewed entries).

Member: UDP-N-acetylglucosamine diphosphorylase (EC 2.7.7.23); glucosamine-1-phosphate N-acetyltransferase (EC 2.3.1.157). Genes: glmU (DDE23_00985, A0A2T7UW58)
  N-acetyl-alpha-D-glucosamine 1-phosphate + UTP + H(+) = UDP-N-acetyl-alpha-D-glucosamine + diphosphate [RHEA:13509]
  alpha-D-glucosamine 1-phosphate + acetyl-CoA = N-acetyl-alpha-D-glucosamine 1-phosphate + CoA + H(+) [RHEA:13725]
Member: UDP-3-O-(3-hydroxymyristoyl)glucosamine N-acyltransferase (EC 2.3.1.191). Genes: lpxD (DDE23_03105, A0A2T7UXN8)
  a UDP-3-O-[(3R)-3-hydroxyacyl]-alpha-D-glucosamine + a (3R)-hydroxyacyl-[ACP] = a UDP-2-N,3-O-bis[(3R)-3-hydroxyacyl]-alpha-D-glucosamine + holo-[ACP] + H(+) [RHEA:53836]
